L-methionine biosynthesis via de novo pathway in Cohnella endophytica

Class: Amino-acid biosynthesis. Proteins placed by automatic annotation (unreviewed entries).

Sub-pathway: L-homoserine from L-aspartate
Step 1 of 3: aspartate kinase (EC 2.7.2.4). Genes: dapG (D7Z26_10030, A0A494XYC8), D7Z26_04140 (A0A494Y4I7)
  L-aspartate + ATP = 4-phospho-L-aspartate + ADP [RHEA:23776]
Step 2 of 3: aspartate-semialdehyde dehydrogenase (EC 1.2.1.11). Genes: asd (D7Z26_10025, A0A494Y4N4)
  L-aspartate 4-semialdehyde + phosphate + NADP(+) = 4-phospho-L-aspartate + NADPH + H(+) [RHEA:24284]
Step 3 of 3: homoserine dehydrogenase (EC 1.1.1.3). Genes: D7Z26_12875 (A0A494Y1E5)
  L-homoserine + NADP(+) = L-aspartate 4-semialdehyde + NADPH + H(+) [RHEA:15761]

Sub-pathway: L-methionine from L-homocysteine (MetE route)
Step 1 of 1: 5-methyltetrahydropteroyltriglutamate--homocysteine S-methyltransferase (EC 2.1.1.14). Genes: metE (D7Z26_01330, A0A494YBX4)
  5-methyltetrahydropteroyltri-L-glutamate + L-homocysteine = tetrahydropteroyltri-L-glutamate + L-methionine [RHEA:21196]

Sub-pathway: L-methionine from L-homocysteine (MetH route)
Step 1 of 1: methionine synthase (EC 2.1.1.13). Genes: metH (D7Z26_02760, A0A494Y2E9)
  (6S)-5-methyl-5,6,7,8-tetrahydrofolate + L-homocysteine = (6S)-5,6,7,8-tetrahydrofolate + L-methionine [RHEA:11172]

Sub-pathway: O-acetyl-L-homoserine from L-homoserine
Step 1 of 1: homoserine O-acetyltransferase (EC 2.3.1.31). Genes: metA (D7Z26_11310, A0A494XTK8)
  L-homoserine + acetyl-CoA = O-acetyl-L-homoserine + CoA [RHEA:13701]
